# RNA degradation - Halobaculum roseum
KEGG pathway hre03018
Organism: Halobaculum roseum (Prokaryotes > Archaea > Methanobacteriota > Halobaculum)
Derived from the reference map by orthology, which does not show that the pathway is active here.
Class: Genetic Information Processing > Folding, sorting and degradation

[Genes]
eno (K6T36_02395): phosphopyruvate hydratase [K01689; EC 4.2.1.11]
K6T36_12335: ribonuclease R [K12573; EC 3.1.13.1]
K6T36_01785: ribonuclease J [K12574; EC 3.1.-.-]
dnaK (K6T36_04415): molecular chaperone DnaK [K04043]
K6T36_08270: TCP-1/cpn60 chaperonin family protein [K04077; EC 5.6.1.7]
K6T36_12205: TCP-1/cpn60 chaperonin family protein [K04077; EC 5.6.1.7]
K6T36_14000: thermosome subunit [K04077; EC 5.6.1.7]
